7,8-dihydroneopterin triphosphate biosynthesis in Fulvimonas soli

Class: Cofactor biosynthesis. Proteins placed by automatic annotation (unreviewed entries).

Sub-pathway: 7,8-dihydroneopterin triphosphate from GTP
Step 1 of 1: GTP cyclohydrolase I (EC 3.5.4.16). Genes: folE2 (C7456_106150, A0A316I4Q3), folE (C7456_10789, A0A316I8H3)
  GTP + H2O = 7,8-dihydroneopterin 3'-triphosphate + formate + H(+) [RHEA:17473]
